Fatty acid biosynthesis - Helcobacillus massiliensis
KEGG pathway hmm00061
Organism: Helcobacillus massiliensis (Prokaryotes > Bacteria > Actinomycetota > Helcobacillus)
Genes are placed on KEGG's reference pathway by orthology. The organism may not use every step.
Only part of this genome's gene assignments is listed here.
Class: Metabolism > Lipid metabolism

Fatty acid biosynthesis, initiation (module M00082, partly present)
(1) Acetyl-CoA <=> Malonyl-CoA. ATP + Acetyl-CoA + HCO3- <=> ADP + Orthophosphate + Malonyl-CoA (R00742, EC 6.4.1.2). Catalysed by acetyl-CoA/propionyl-CoA/long-chain acyl-CoA carboxylase, biotin carboxylase, biotin carboxyl carrier protein: R3I40_02390, R3I40_07655.
(2) Malonyl-CoA => Malonyl-[acyl-carrier protein]. Malonyl-CoA + Acyl-carrier protein <=> CoA + Malonyl-[acyl-carrier protein] (R01626, EC 2.3.1.39). Catalysed by [acyl-carrier-protein] S-malonyltransferase: R3I40_05380.
(3) From the substrate of step 1: Acetyl-CoA => Acetyl-[acyl-carrier protein]. Reaction R01624.
(4) Acetyl-[acyl-carrier protein] + Malonyl-[acyl-carrier protein] => Acetoacetyl-[acp]. Acetyl-[acyl-carrier protein] + Malonyl-[acyl-carrier protein] <=> Acetoacetyl-[acp] + CO2 + Acyl-carrier protein (R04355, EC 2.3.1.179). Catalysed by 3-oxoacyl-[acyl-carrier-protein] synthase II: R3I40_05395.
* Alternative to steps 3-4: Acetyl-CoA + Malonyl-[acyl-carrier protein] => Acetoacetyl-[acp]. Acetyl-CoA + Malonyl-[acyl-carrier protein] <=> Acetoacetyl-[acp] + CoA + CO2 (R10707, EC 2.3.1.180). Catalysed by 3-oxoacyl-[acyl-carrier-protein] synthase III: R3I40_05385.

Further reactions
* Acetoacetyl-[acp] <=> (3R)-3-Hydroxybutanoyl-[acyl-carrier protein]. (3R)-3-Hydroxybutanoyl-[acyl-carrier protein] + NADP+ <=> Acetoacetyl-[acp] + NADPH + H+ (R04533, EC 1.1.1.100). Catalysed by 3-oxoacyl-[acyl-carrier protein] reductase: fabG (R3I40_04055), fabG (R3I40_04935), R3I40_07390.
* Butyryl-[acp] + Malonyl-[acyl-carrier protein] => 3-Oxohexanoyl-[acp]. Butyryl-[acp] + Malonyl-[acyl-carrier protein] <=> 3-Oxohexanoyl-[acp] + CO2 + Acyl-carrier protein (R04952, EC 2.3.1.179). Catalysed by 3-oxoacyl-[acyl-carrier-protein] synthase II: R3I40_05395.
* 3-Oxohexanoyl-[acp] <=> (3R)-3-Hydroxyhexanoyl-[acyl-carrier protein]. (3R)-3-Hydroxyhexanoyl-[acyl-carrier protein] + NADP+ <=> 3-Oxohexanoyl-[acp] + NADPH + H+ (R04953, EC 1.1.1.100). Catalysed by 3-oxoacyl-[acyl-carrier protein] reductase: fabG, R3I40_07390.
* Hexanoyl-[acp] + Malonyl-[acyl-carrier protein] => 3-Oxooctanoyl-[acp]. Hexanoyl-[acp] + Malonyl-[acyl-carrier protein] <=> 3-Oxooctanoyl-[acp] + CO2 + Acyl-carrier protein (R04957, EC 2.3.1.179). Catalysed by 3-oxoacyl-[acyl-carrier-protein] synthase II: R3I40_05395.
* 3-Oxooctanoyl-[acp] <=> (3R)-3-Hydroxyoctanoyl-[acyl-carrier protein]. (3R)-3-Hydroxyoctanoyl-[acyl-carrier protein] + NADP+ <=> 3-Oxooctanoyl-[acp] + NADPH + H+ (R04536, EC 1.1.1.100). Catalysed by 3-oxoacyl-[acyl-carrier protein] reductase: fabG, R3I40_07390.
* Octanoyl-[acp] + Malonyl-[acyl-carrier protein] => 3-Oxodecanoyl-[acp]. Octanoyl-[acp] + Malonyl-[acyl-carrier protein] <=> 3-Oxodecanoyl-[acp] + CO2 + Acyl-carrier protein (R04960, EC 2.3.1.179). Catalysed by 3-oxoacyl-[acyl-carrier-protein] synthase II: R3I40_05395.
* 3-Oxodecanoyl-[acp] <=> (3R)-3-Hydroxydecanoyl-[acyl-carrier protein]. (3R)-3-Hydroxydecanoyl-[acyl-carrier protein] + NADP+ <=> 3-Oxodecanoyl-[acp] + NADPH (R04534, EC 1.1.1.100). Catalysed by 3-oxoacyl-[acyl-carrier protein] reductase: fabG, R3I40_07390.
* Decanoyl-[acp] + Malonyl-[acyl-carrier protein] => 3-Oxododecanoyl-[acp]. Decanoyl-[acp] + Malonyl-[acyl-carrier protein] <=> 3-Oxododecanoyl-[acp] + CO2 + Acyl-carrier protein (R04963, EC 2.3.1.179). Catalysed by 3-oxoacyl-[acyl-carrier-protein] synthase II: R3I40_05395.
* 3-Oxododecanoyl-[acp] <=> (3R)-3-Hydroxydodecanoyl-[acyl-carrier protein]. (3R)-3-Hydroxydodecanoyl-[acyl-carrier protein] + NADP+ <=> 3-Oxododecanoyl-[acp] + NADPH + H+ (R04964, EC 1.1.1.100). Catalysed by 3-oxoacyl-[acyl-carrier protein] reductase: fabG, R3I40_07390.
* Dodecanoyl-[acyl-carrier protein] + Malonyl-[acyl-carrier protein] => 3-Oxotetradecanoyl-[acp]. Dodecanoyl-[acyl-carrier protein] + Malonyl-[acyl-carrier protein] <=> 3-Oxotetradecanoyl-[acp] + CO2 + Acyl-carrier protein (R04726, EC 2.3.1.179). Catalysed by 3-oxoacyl-[acyl-carrier-protein] synthase II: R3I40_05395.
* 3-Oxotetradecanoyl-[acp] <=> (3R)-3-Hydroxytetradecanoyl-[acyl-carrier protein]. (3R)-3-Hydroxytetradecanoyl-[acyl-carrier protein] + NADP+ <=> 3-Oxotetradecanoyl-[acp] + NADPH + H+ (R04566, EC 1.1.1.100). Catalysed by 3-oxoacyl-[acyl-carrier protein] reductase: fabG, R3I40_07390.
* Tetradecanoyl-[acp] + Malonyl-[acyl-carrier protein] => 3-Oxohexadecanoyl-[acp]. Tetradecanoyl-[acp] + Malonyl-[acyl-carrier protein] <=> 3-Oxohexadecanoyl-[acp] + CO2 + Acyl-carrier protein (R04968, EC 2.3.1.179). Catalysed by 3-oxoacyl-[acyl-carrier-protein] synthase II: R3I40_05395.
* 3-Oxohexadecanoyl-[acp] <=> (3R)-3-Hydroxypalmitoyl-[acyl-carrier protein]. (3R)-3-Hydroxypalmitoyl-[acyl-carrier protein] + NADP+ <=> 3-Oxohexadecanoyl-[acp] + NADPH + H+ (R04543, EC 1.1.1.100). Catalysed by 3-oxoacyl-[acyl-carrier protein] reductase: fabG, R3I40_07390.
* Hexadecanoic acid => Palmitoyl-CoA. ATP + Hexadecanoic acid + CoA <=> AMP + Palmitoyl-CoA + Diphosphate (R01280, EC 6.2.1.3). Catalysed by long-chain-fatty-acid---CoA ligase: R3I40_04235, R3I40_06365.
* Acyl-[acyl-carrier protein] + Malonyl-[acyl-carrier protein] => 3-Oxoacyl-[acyl-carrier protein]. Acyl-[acyl-carrier protein] + Malonyl-[acyl-carrier protein] <=> 3-Oxoacyl-[acyl-carrier protein] + CO2 + Acyl-carrier protein (R02768, EC 2.3.1.179). Catalysed by 3-oxoacyl-[acyl-carrier-protein] synthase II: R3I40_05395.
* 3-Oxoacyl-[acyl-carrier protein] <=> (3R)-3-Hydroxyacyl-[acyl-carrier protein]. (3R)-3-Hydroxyacyl-[acyl-carrier protein] + NADP+ <=> 3-Oxoacyl-[acyl-carrier protein] + NADPH + H+ (R02767, EC 1.1.1.100). Catalysed by 3-oxoacyl-[acyl-carrier protein] reductase: fabG, R3I40_07390.
* Hexadecanoyl-[acp] + Malonyl-[acyl-carrier protein] => 3-Oxostearoyl-[acp]. Hexadecanoyl-[acp] + Malonyl-[acyl-carrier protein] <=> 3-Oxostearoyl-[acp] + Acyl-carrier protein + CO2 (R07762, EC 2.3.1.179). Catalysed by 3-oxoacyl-[acyl-carrier-protein] synthase II: R3I40_05395.
* 3-Oxostearoyl-[acp] <=> (3R)-3-Hydroxyoctadecanoyl-[acyl-carrier protein]. 3-Oxostearoyl-[acp] + NADPH + H+ <=> (3R)-3-Hydroxyoctadecanoyl-[acyl-carrier protein] + NADP+ (R07763, EC 1.1.1.100). Catalysed by 3-oxoacyl-[acyl-carrier protein] reductase: fabG, R3I40_07390.
* Long-chain fatty acid => Long-chain acyl-CoA. ATP + Long-chain fatty acid + CoA <=> AMP + Diphosphate + Long-chain acyl-CoA (R00390, EC 6.2.1.3). Catalysed by long-chain-fatty-acid---CoA ligase: R3I40_04235, R3I40_06365.

Modules complete in this genome
* beta-Oxidation, acyl-CoA synthesis (M00086)
